23S rRNA modification in Corallococcus coralloides DSM 2259

Genome GCF_000255295.1 (Myxococcota); 9 of 12 orthologous groups present.

- RlmE, 23S rRNA U2552 (ribose-2'-O)-methylase RlmE/FtsJ (COG0293; EC 2.1.1.166): COCOR_RS25380 (WP_043321840.1, 213 aa)
  uridine(2552) in 23S rRNA + S-adenosyl-L-methionine = 2'-O-methyluridine(2552) in 23S rRNA + S-adenosyl-L-homocysteine + H(+)
- RlmH, 23S rRNA pseudoU1915 N3-methylase RlmH (COG1576; EC 2.1.1.177): COCOR_RS05760 (WP_014394001.1, 154 aa)
  pseudouridine(1915) in 23S rRNA + S-adenosyl-L-methionine = N(3)-methylpseudouridine(1915) in 23S rRNA + S-adenosyl-L-homocysteine + H(+)
- RlmK, 23S rRNA G2069 N7-methylase RlmK or C1962 C5-methylase RlmI (COG1092; EC 2.1.1.264): COCOR_RS09995 (WP_014394846.1, 392 aa), COCOR_RS11860 (WP_014395209.1, 328 aa), COCOR_RS15085 (WP_014395842.1, 398 aa), COCOR_RS26225 (WP_237726383.1, 390 aa), COCOR_RS30275 (WP_014398846.1, 329 aa), COCOR_RS30300 (WP_043324019.1, 383 aa)
  guanosine(2069) in 23S rRNA + S-adenosyl-L-methionine = N(2)-methylguanosine(2069) in 23S rRNA + S-adenosyl-L-homocysteine + H(+)
- RlmL, 23S rRNA G2445 N2-methylase RlmL (COG0116; EC 2.1.1.173): COCOR_RS06795 (WP_014394209.1, 409 aa), COCOR_RS32710 (WP_014399336.1, 379 aa)
  guanosine(2445) in 23S rRNA + S-adenosyl-L-methionine = N(2)-methylguanosine(2445) in 23S rRNA + S-adenosyl-L-homocysteine + H(+)
- RlmM, 23S rRNA C2498 (ribose-2'-O)-methylase RlmM (COG2933; EC 2.1.1.186): COCOR_RS11065 (WP_014395052.1, 341 aa)
  cytidine(2498) in 23S rRNA + S-adenosyl-L-methionine = 2'-O-methylcytidine(2498) in 23S rRNA + S-adenosyl-L-homocysteine + H(+)
- RlmN, 23S rRNA A2503 and tRNA A37 adenine C2-methylase RlmN (COG0820; EC 2.1.1.192): COCOR_RS05930 (WP_014394035.1, 358 aa), COCOR_RS22455 (WP_043321674.1, 376 aa), COCOR_RS35210 (WP_014399835.1, 356 aa)
  (1) adenosine(2503) in 23S rRNA + 2 reduced [2Fe-2S]-[ferredoxin] + 2 S-adenosyl-L-methionine = 2-methyladenosine(2503) in 23S rRNA + 5'-deoxyadenosine + L-methionine + 2 oxidized [2Fe-2S]-[ferredoxin] + S-adenosyl-L-homocysteine. (2) adenosine(37) in tRNA + 2 reduced [2Fe-2S]-[ferredoxin] + 2 S-adenosyl-L-methionine = 2-methyladenosine(37) in tRNA + 5'-deoxyadenosine + L-methionine + 2 oxidized [2Fe-2S]-[ferredoxin] + S-adenosyl-L-homocysteine
- RlhA, 23S rRNA C2501 and tRNA U34 5'-hydroxylation protein RlhA/YrrN/YrrO (COG0826): COCOR_RS37185 (WP_014400230.1, 869 aa)
- RluA, 23S rRNA- or tRNA-specific pseudouridine synthase RluA (COG0564; EC 5.4.99.28;EC 5.4.99.29): COCOR_RS05215 (WP_014393892.1, 324 aa), COCOR_RS06625 (WP_014394175.1, 312 aa), COCOR_RS10325 (WP_014394906.1, 308 aa), COCOR_RS16075 (WP_014396034.1, 336 aa), COCOR_RS17505 (WP_014396313.1, 479 aa), COCOR_RS21450 (WP_014397100.1, 233 aa), COCOR_RS27660 (WP_014398331.1, 313 aa), COCOR_RS28930 (WP_014398583.1, 532 aa), COCOR_RS29820 (WP_014398758.1, 308 aa), COCOR_RS32265 (WP_014399245.1, 320 aa)
  uridine(32) in tRNA = pseudouridine(32) in tRNA; uridine(746) in 23S rRNA = pseudouridine(746) in 23S rRNA
- YhaM, 23S rRNA maturation 3'-5' exoribonuclease YhaM (COG3481): COCOR_RS26230 (WP_014398045.1, 506 aa)
Not found in this genome: RlmF (COG3129), RlmJ (COG2961), MrnC (COG1939)
